Hexose metabolism in Deinococcus arboris

Class: Carbohydrate metabolism. Proteins placed by automatic annotation (unreviewed entries).

Member: aldose 1-epimerase (EC 5.1.3.3). Genes: GO986_13310 (A0A7C9LLT6)
  alpha-D-glucose = beta-D-glucose [RHEA:10264]
